MapMan bin: Cell wall organisation > hemicellulose > heteromannan > modification and degradation > endo-beta-1,4-mannanase
Species: Ceratophyllum demersum
Database: MapMan bin assignment (PLAZA 5.0)
Identifier: 21.2.3.2.2
Parent bin: Cell wall organisation > hemicellulose > heteromannan > modification and degradation

Genes assigned to this bin (8):
CDE02G3593, CDE07G0258, CDE02G3268, CDE09G1292, CDE08G1033, CDE06G1842, CDE11G0687, CDE04G3483
